# Glycerolipid metabolism - Nitrospira moscoviensis
KEGG pathway nmv00561
Organism: Nitrospira moscoviensis (Prokaryotes > Bacteria > Nitrospirota > Nitrospira)
Genes are placed on KEGG's reference pathway by orthology. The organism may not use every step.
Class: Metabolism > Lipid metabolism

[Reactions]
- 1-Acyl-sn-glycerol 3-phosphate => Phosphatidate. Phosphatidate + CoA <=> 1-Acyl-sn-glycerol 3-phosphate + Acyl-CoA (R02241, EC 2.3.1.51). Catalysed by 1-acyl-sn-glycerol-3-phosphate acyltransferase: NITMOv2_0358.
- Acyl phosphate + sn-Glycerol 3-phosphate => 1-Acyl-sn-glycerol 3-phosphate. Acyl phosphate + sn-Glycerol 3-phosphate <=> 1-Acyl-sn-glycerol 3-phosphate + Orthophosphate (R12241, EC 2.3.1.275). Catalysed by acyl phosphate:glycerol-3-phosphate acyltransferase: plsY (NITMOv2_3306).
- 1,2-Diacyl-sn-glycerol => 1,2-Diacyl-3-alpha-D-glucosyl-sn-glycerol. UDP-glucose + 1,2-Diacyl-sn-glycerol <=> UDP + 1,2-Diacyl-3-alpha-D-glucosyl-sn-glycerol (R10850, EC 2.4.1.337). Catalysed by 1,2-diacylglycerol 3-alpha-glucosyltransferase/glucuronosyltransferase: NITMOv2_4752.
- D-Glycerate => 2-Phospho-D-glycerate. D-Glycerate + ATP <=> 2-Phospho-D-glycerate + ADP (R08572, EC 2.7.1.165). Catalysed by glycerate 2-kinase: gck (NITMOv2_0413).
- Glycerol <=> D-Glyceraldehyde. Glycerol + NADP+ <=> D-Glyceraldehyde + NADPH + H+ (R01041, EC 1.1.1.2). Catalysed by alcohol dehydrogenase (NADP+): adhC (NITMOv2_4313).
- Acyl-[acyl-carrier protein] => Acyl phosphate. Acyl-[acyl-carrier protein] + Orthophosphate <=> Acyl phosphate + Acyl-carrier protein (R12240, EC 2.3.1.274). Catalysed by phosphate acyltransferase: plsX (NITMOv2_0656).
